Lus10043304.g targets
Linum usitatissimum, PlantRegMap

Targets with a motif in a conserved element (46):
Lus10041970.g Lus10025715.g Lus10006563.g Lus10037554.g Lus10017978.g Lus10032006.g Lus10011277.g Lus10016634.g Lus10026765.g Lus10037386.g Lus10042560.g Lus10001274.g Lus10019540.g Lus10039961.g Lus10041329.g Lus10019051.g Lus10014061.g Lus10041841.g Lus10008189.g Lus10031376.g Lus10021969.g Lus10037648.g Lus10011158.g Lus10014657.g Lus10040016.g
Lus10043063.g Lus10025914.g Lus10031529.g Lus10025635.g Lus10012556.g Lus10015154.g Lus10026393.g Lus10021159.g Lus10025030.g Lus10036038.g Lus10010022.g Lus10016884.g Lus10022546.g Lus10035333.g Lus10001114.g Lus10007534.g Lus10028388.g Lus10026392.g Lus10030095.g Lus10011440.g Lus10018068.g
